TRNA-queuosine biosynthesis in Faecalicatena contorta

Class: tRNA modification. Proteins placed by automatic annotation (unreviewed entries).

Member: tRNA-guanosine(34) preQ1 transglycosylase (EC 2.4.2.29). Genes: tgt (SAMN05216529_101597, A0A316A4M9)
  7-aminomethyl-7-carbaguanine + guanosine(34) in tRNA = 7-aminomethyl-7-carbaguanosine(34) in tRNA + guanine [RHEA:24104]
Member: S-adenosylmethionine:tRNA ribosyltransferase-isomerase (EC 2.4.99.17). Genes: queA (SAMN05216529_101292, A0A316A2P2)
  7-aminomethyl-7-carbaguanosine(34) in tRNA + S-adenosyl-L-methionine = epoxyqueuosine(34) in tRNA + adenine + L-methionine + 2 H(+) [RHEA:32155]
Member: epoxyqueuosine reductase (EC 1.17.99.6). Genes: queH (SAMN05216529_101278, A0A316A3M0)
  epoxyqueuosine(34) in tRNA + AH2 = queuosine(34) in tRNA + A + H2O [RHEA:32159]
